Organism: Vibrio azureus NBRC 104587. Proteins placed by automatic annotation (unreviewed entries).

Sub-pathway: glutaryl-CoA from L-lysine
Step 6 of 6: dihydrolipoyllysine-residue succinyltransferase (EC 2.3.1.61). Genes: sucB (VAZ01S_032_00310, U3ARK4)
  N(6)-[(R)-dihydrolipoyl]-L-lysyl-[protein] + succinyl-CoA = N(6)-[(R)-S(8)-succinyldihydrolipoyl]-L-lysyl-[protein] + CoA [RHEA:15213]

Pathway: L-lysine degradation via saccharopine pathway (amino-acid degradation) in Vibrio azureus NBRC 104587.
